CTP biosynthesis via de novo pathway in Ehrlichia muris AS145

Class: Pyrimidine metabolism. Proteins placed by automatic annotation (unreviewed entries).

Sub-pathway: UDP from UMP (UMPK route)
Step 1 of 1: UMP kinase (EC 2.7.4.22). Genes: pyrH (EMUR_03825, V9R6P2)
  UMP + ATP = UDP + ADP [RHEA:24400]

Sub-pathway: CTP from UDP
Step 2 of 2: CTP synthase (glutamine hydrolyzing) (EC 6.3.4.2). Genes: pyrG (EMUR_00525, V9R5F5)
  UTP + L-glutamine + ATP + H2O = CTP + L-glutamate + ADP + phosphate + 2 H(+) [RHEA:26426]
  L-glutamine + H2O = L-glutamate + NH4(+) [RHEA:15889]
  UTP + NH4(+) + ATP = CTP + ADP + phosphate + 2 H(+) [RHEA:16597]
